Polyketide sugar unit biosynthesis - Exiguobacterium profundum
KEGG pathway epf00523
Organism: Exiguobacterium profundum (Prokaryotes > Bacteria > Bacilli > Exiguobacterium)
Derived from the reference map by orthology, which does not show that the pathway is active here.
Class: Metabolism > Metabolism of terpenoids and polyketides

[dTDP-L-Rha biosynthesis, Glc-1P => dTDP-L-Rha (module M00793, partly present)]
Step 1: D-Glucose 1-phosphate => dTDP-glucose. dTTP + D-Glucose 1-phosphate <=> Diphosphate + dTDP-glucose (R02328, EC 2.7.7.24). Catalysed by glucose-1-phosphate thymidylyltransferase: rfbA (OE059_02815).
Step 2: dTDP-glucose => dTDP-4-oxo-6-deoxy-D-glucose. dTDP-glucose <=> dTDP-4-oxo-6-deoxy-D-glucose + H2O (R06513, EC 4.2.1.46). Catalysed by dTDP-glucose 4,6-dehydratase: rfbB (OE059_02820).
Step 3: dTDP-4-oxo-6-deoxy-D-glucose => dTDP-4-dehydro-beta-L-rhamnose. Reaction R06514. No gene is listed for this step.
Step 4: dTDP-4-dehydro-beta-L-rhamnose => dTDP-L-rhamnose. dTDP-L-rhamnose + NADP+ <=> dTDP-4-dehydro-beta-L-rhamnose + NADPH + H+ (R02777, EC 1.1.1.133). Catalysed by dTDP-4-dehydrorhamnose reductase: OE059_12255.
